Membrane Metabolism in Desulfatirhabdium butyrativorans DSM 18734
Subsystem of EMBL GEMs Desulfatirhabdium butyrativorans DSM 18734, a genome-scale metabolic model of Desulfatirhabdium butyrativorans DSM 18734. It holds 9 reactions and 2 genes.
The model file names no subsystems; reactions are grouped by the subsystem or pathway that their identifiers have in BiGG, VMH, KEGG or MetaCyc, so a group may be only a fragment of its pathway.

reaction | equation | compartment | EC | gene rule | PMID
FASm220 | 3 H+ + (S)-Methylmalonyl-CoA + 2 Nicotinamide adenine dinucleotide phosphate - reduced + Arachidic acid -> CO2 + Coenzyme A + H2O + 2 Nicotinamide adenine dinucleotide phosphate + Methyl behenic acid | cytosol | - | WP_051327718.1 | -
FASm240 | 3 H+ + (S)-Methylmalonyl-CoA + 2 Nicotinamide adenine dinucleotide phosphate - reduced + Methyl behenic acid -> CO2 + Coenzyme A + H2O + 2 Nicotinamide adenine dinucleotide phosphate + Dimethyl lignoceric acid | cytosol | - | WP_051327718.1 | -
FASm260 | 3 H+ + (S)-Methylmalonyl-CoA + 2 Nicotinamide adenine dinucleotide phosphate - reduced + Dimethyl lignoceric acid -> CO2 + Coenzyme A + H2O + 2 Nicotinamide adenine dinucleotide phosphate + Tri-methyl hexacosanoate | cytosol | - | WP_051327718.1 | -
FASm280 | 3 H+ + (S)-Methylmalonyl-CoA + 2 Nicotinamide adenine dinucleotide phosphate - reduced + Tri-methyl hexacosanoate -> CO2 + Coenzyme A + H2O + 2 Nicotinamide adenine dinucleotide phosphate + Tetra-methyl octacosanoate | cytosol | - | WP_051327718.1 | -
PDIMAS | 2 H+ + 2 Tetra-methyl octacosanoate + Phthiocerol A -> 2 H2O + Phthiocerol dimycocerosate A (Mtb) | cytosol | - | - | -
PREPTHS | 14 H+ + 2 Malonyl-CoA + 2 (S)-Methylmalonyl-CoA + 10 Nicotinamide adenine dinucleotide phosphate - reduced + Eicosanoyl-ACP (n-C20:0) -> 2 CO2 + 4 Coenzyme A + 5 H2O + 10 Nicotinamide adenine dinucleotide phosphate + Phthiocerol precursor bound ACP | cytosol | - | WP_051327718.1 and WP_051328153.1 | -
PREPHACPH | H2O + Phthiocerol precursor bound ACP -> Acyl carrier protein + H+ + Phthiocerol precursor | cytosol | - | - | -
PHTHDLS | H+ + Phthiocerol precursor -> CO2 + Phthiodolone | cytosol | - | - | -
PHTHS | S-Adenosyl-L-methionine + Nicotinamide adenine dinucleotide phosphate - reduced + Phthiodolone -> S-Adenosyl-L-homocysteine + Nicotinamide adenine dinucleotide phosphate + Phthiocerol A | cytosol | - | - | -